One subsystem of AGORA2 Peptoniphilus obesi ph1, a genome-scale metabolic model of Peptoniphilus obesi ph1, version 2.01: 7 reactions and 6 genes.
Reactions are grouped by the subsystem they have in other AGORA2 strains.

- dCMP + H2O + H+ <=> dUMP + Ammonium in the cytoplasm. DCMP Deaminase (EC 3.5.4.12), encoded by HGPB_RS08370.
- dUMP + H2O => Deoxyuridine + phosphate in the cytoplasm. 5-Nucleotidase (dUMP) (EC 3.1.3.5, 3.1.3.89), encoded by HGPB_RS03505.
- Deoxycytidine + H2O + H+ => Deoxyuridine + Ammonium in the cytoplasm. Deoxycytidine Deaminase (EC 3.5.4.5), encoded by HGPB_RS00855 or HGPB_RS04770.
- dUTP + H2O => dUMP + H+ + Diphosphate in the cytoplasm. DUTP Diphosphatase (EC 3.6.1.-, 3.6.1.23, 3.6.1.9), encoded by HGPB_RS04110.
- Cytidine + H2O + H+ => Ammonium + Uridine in the cytoplasm. Cytidine Deaminase (EC 3.5.4.5), encoded by HGPB_RS04770 or HGPB_RS00855.
- phosphate + Uridine <=> alpha-D-Ribose 1-phosphate + uracil in the cytoplasm. Pyrimidine-Nucleoside Phosphorylase (Uracil) (EC 2.4.2.2, 2.4.2.3), encoded by HGPB_RS05090.
- cytosine + alpha-D-Ribose 1-phosphate <=> Cytidine + phosphate in the cytoplasm. pyrimidine nucleoside phosphorylase cytosine (EC 2.4.2.2), encoded by HGPB_RS05090.

Subsystem: Pyrimidine catabolism